Pathway: Virion - Ebolavirus, Lyssavirus and Morbillivirus - Suncus etruscus (white-toothed pygmy shrew)
KEGG pathway setr03265
Organism: Suncus etruscus (white-toothed pygmy shrew) (Eukaryotes > Animals > Mammals > Eulipotyphla)
Derived from the reference map by orthology, which does not show that the pathway is active here.
Class: Genetic Information Processing > Information processing in viruses

Genes
NGFR (126018196): LOW QUALITY PROTEIN: tumor necrosis factor receptor superfamily member 16 [K02583]
CHRNA1 (126009095): acetylcholine receptor subunit alpha [K04803]
NCAM1 (126016132): neural cell adhesion molecule 1 isoform X1 [K06491]
NCAM2 (126026022): neural cell adhesion molecule 2 isoform X1 [K06491]
126030077: CD209 antigen-like protein C [K06563]
126031177: CD209 antigen-like protein C isoform X1 [K06563]
NECTIN4 (126013853): nectin-4 [K06593]
125998026: asialoglycoprotein receptor 1-like [K10063]
NPC1 (126003838): Niemann-Pick C1 protein [K12385]
126013464: low affinity immunoglobulin gamma Fc region receptor II-like [K12560]
